# Styrene degradation - Flavobacterium oryzagri
KEGG pathway flk00643
Organism: Flavobacterium oryzagri (Prokaryotes > Bacteria > Bacteroidota > Flavobacterium)
Derived from the reference map by orthology, which does not show that the pathway is active here.
Only part of this genome's gene assignments is listed here.
Class: Metabolism > Xenobiotics biodegradation and metabolism

Reactions:
* 4-Fumarylacetoacetate => Fumarate + Acetoacetate. Acetoacetate + Fumarate <=> 4-Fumarylacetoacetate + H2O (R01364, EC 3.7.1.2). Catalysed by fumarylacetoacetase: fahA (SCB73_15480).
